# Secondary metabolism > terpenoids > methylerythritol phosphate (MEP) pathway

Organism: Allium sativum
Source: MapMan bin assignment (PLAZA 5.0)

Secondary metabolism > terpenoids > methylerythritol phosphate (MEP) pathway > 1-deoxy-d-xylulose 5-phosphate import (3):
Asa0G04220 Asa0G02247 Asa3G00464

Secondary metabolism > terpenoids > methylerythritol phosphate (MEP) pathway > 1-deoxy-D-xylulose 5-phosphate synthase (DXS) (4):
- Asa1G03693
- Asa2G02597
- Asa3G02492
- Asa4G01869

Secondary metabolism > terpenoids > methylerythritol phosphate (MEP) pathway > 1-deoxy-D-xylulose 5-phosphate reductase (DXR) (4):
Asa8G03868, Asa0G04008, Asa0G01806, Asa8G03867

Secondary metabolism > terpenoids > methylerythritol phosphate (MEP) pathway > 4-diphosphocytidyl-2-C-methyl-D-erythritol synthase (2):
- Asa5G06109
- Asa5G02369

Secondary metabolism > terpenoids > methylerythritol phosphate (MEP) pathway > 4-diphosphocytidyl-2-C-methyl-D-erythritol kinase (3):
Asa1G00049, Asa1G04678, Asa5G05905

Secondary metabolism > terpenoids > methylerythritol phosphate (MEP) pathway > 4-hydroxy-3-methylbut-2-enyl diphosphate synthase (9):
Asa7G00611 Asa8G04115 Asa8G04100 Asa5G04938 Asa7G01523 Asa8G04114 Asa4G00189 Asa0G00994 Asa7G05002

Secondary metabolism > terpenoids > methylerythritol phosphate (MEP) pathway > 4-hydroxy-3-methylbut-2-enyl diphosphate reductase (1):
Asa2G06967

Identifier: 9.1.2
Parent bin: Secondary metabolism > terpenoids
Child terms with annotated genes: Secondary metabolism > terpenoids > methylerythritol phosphate (MEP) pathway > 1-deoxy-d-xylulose 5-phosphate import (3); Secondary metabolism > terpenoids > methylerythritol phosphate (MEP) pathway > 1-deoxy-D-xylulose 5-phosphate synthase (DXS) (4); Secondary metabolism > terpenoids > methylerythritol phosphate (MEP) pathway > 1-deoxy-D-xylulose 5-phosphate reductase (DXR) (4); Secondary metabolism > terpenoids > methylerythritol phosphate (MEP) pathway > 4-diphosphocytidyl-2-C-methyl-D-erythritol synthase (2); Secondary metabolism > terpenoids > methylerythritol phosphate (MEP) pathway > 4-diphosphocytidyl-2-C-methyl-D-erythritol kinase (3); Secondary metabolism > terpenoids > methylerythritol phosphate (MEP) pathway > 4-hydroxy-3-methylbut-2-enyl diphosphate synthase (9); Secondary metabolism > terpenoids > methylerythritol phosphate (MEP) pathway > 4-hydroxy-3-methylbut-2-enyl diphosphate reductase (1)
